Guanine degradation in Eutypa lata UCREL1

Class: Purine metabolism. Proteins placed by automatic annotation (unreviewed entries).

Sub-pathway: xanthine from guanine
Step 1 of 1: guanine deaminase (EC 3.5.4.3). Genes: UCREL1_1808 (M7T3L8)
  guanine + H2O + H(+) = xanthine + NH4(+) [RHEA:14665]
